A KEGG organism pathway
Organism: Thermaerobacillus caldiproteolyticus (Prokaryotes > Bacteria > Bacilli > Thermaerobacillus)
Projected from a reference pathway through KEGG orthologs, so not all of it need apply to this organism.

## Reaction sequence 1
1. Pyruvate + Thiamin diphosphate => 2-(alpha-Hydroxyethyl)thiamine diphosphate. Pyruvate + Thiamin diphosphate <=> 2-(alpha-Hydroxyethyl)thiamine diphosphate + CO2 (R00014, EC 1.2.4.1). Catalysed by pyruvate dehydrogenase E1 component subunit alpha: pdhA (ISX45_02550); pyruvate dehydrogenase E1 component subunit beta: pdhB (ISX45_02555).
2. 2-(alpha-Hydroxyethyl)thiamine diphosphate + Enzyme N6-(lipoyl)lysine <=> [Dihydrolipoyllysine-residue acetyltransferase] S-acetyldihydrolipoyllysine + Thiamin diphosphate (R03270, EC 1.2.4.1). Catalysed by pyruvate dehydrogenase E1 component subunit alpha: pdhA; pyruvate dehydrogenase E1 component subunit beta: pdhB.
3. [Dihydrolipoyllysine-residue acetyltransferase] S-acetyldihydrolipoyllysine => Acetyl-CoA + Enzyme N6-(dihydrolipoyl)lysine. Acetyl-CoA + Enzyme N6-(dihydrolipoyl)lysine <=> CoA + [Dihydrolipoyllysine-residue acetyltransferase] S-acetyldihydrolipoyllysine (R02569, EC 2.3.1.12). Catalysed by pyruvate dehydrogenase E2 component (dihydrolipoyllysine-residue acetyltransferase): ISX45_02560, ISX45_04805.
Alternative to steps 1-3: Pyruvate => Acetyl-CoA. Pyruvate + CoA + NAD+ <=> Acetyl-CoA + CO2 + NADH + H+ (R00209, EC 1.2.1.104). Catalysed by pyruvate dehydrogenase E1 component subunit alpha: pdhA; pyruvate dehydrogenase E1 component subunit beta: pdhB; dihydrolipoyl dehydrogenase: lpdA (ISX45_02565), lpdA (ISX45_08195), lpdA (ISX45_09895); pyruvate dehydrogenase E2 component (dihydrolipoyllysine-residue acetyltransferase): ISX45_02560, ISX45_04805.
4. Enzyme N6-(dihydrolipoyl)lysine <=> Enzyme N6-(lipoyl)lysine. Enzyme N6-(dihydrolipoyl)lysine + NAD+ <=> Enzyme N6-(lipoyl)lysine + NADH + H+ (R07618, EC 1.8.1.4). Catalysed by dihydrolipoyl dehydrogenase: lpdA.

## Reaction sequence 2
1. Glycine + Lipoylprotein <=> [Protein]-S8-aminomethyldihydrolipoyllysine + CO2 (R03425, EC 1.4.4.2). Catalysed by glycine cleavage system P protein (glycine dehydrogenase) subunit 1: gcvPA (ISX45_10225); glycine cleavage system P protein (glycine dehydrogenase) subunit 2: gcvPB (ISX45_10220).
2. [Protein]-S8-aminomethyldihydrolipoyllysine + Tetrahydrofolate <=> Dihydrolipoylprotein + 5,10-Methylenetetrahydrofolate + Ammonia (R04125, EC 2.1.2.10). Catalysed by glycine cleavage system T protein (aminomethyltransferase): gcvT (ISX45_10230).
3. Dihydrolipoylprotein <=> Lipoylprotein. Dihydrolipoylprotein + NAD+ <=> Lipoylprotein + NADH + H+ (R03815, EC 1.8.1.4). Catalysed by dihydrolipoyl dehydrogenase: lpdA.
4. From the substrate of step 2: Glycine + Tetrahydrofolate => Ammonia + 5,10-Methylenetetrahydrofolate. Glycine + Tetrahydrofolate + NAD+ <=> 5,10-Methylenetetrahydrofolate + Ammonia + CO2 + NADH + H+ (R01221, EC 1.4.1.27). Catalysed by glycine cleavage system P protein (glycine dehydrogenase) subunit 1: gcvPA; glycine cleavage system P protein (glycine dehydrogenase) subunit 2: gcvPB; dihydrolipoyl dehydrogenase: lpdA; glycine cleavage system T protein (aminomethyltransferase): gcvT; glycine cleavage system H protein: gcvH (ISX45_13425).

## Reaction sequence 3
1. Octanoyl-[acp] => [Glycine cleavage system H]-N6-octanoyl-L-lysine. Octanoyl-[acp] + Glycine cleavage system H <=> [Glycine cleavage system H]-N6-octanoyl-L-lysine + Acyl-carrier protein (R12428, EC 2.3.1.181). Catalysed by lipoyl(octanoyl) transferase: ISX45_10210.
2. [Glycine cleavage system H]-N6-octanoyl-L-lysine => Dihydrolipoylprotein. [Glycine cleavage system H]-N6-octanoyl-L-lysine + [Fe-S] cluster scaffold protein carrying a [4Fe-4S]2+ cluster + 2 S-Adenosyl-L-methionine + 2 Reduced [2Fe-2S] ferredoxin + 8 H+ <=> Dihydrolipoylprotein + [Fe-S] cluster scaffold protein + 2 Hydrogen sulfide + 4 Fe2+ + 2 L-Methionine + 2 5'-Deoxyadenosine + 2 Oxidized [2Fe-2S] ferredoxin (R12424, EC 2.8.1.8). Catalysed by lipoyl synthase: lipA (ISX45_13305).
3. Dihydrolipoylprotein => Enzyme N6-(dihydrolipoyl)lysine. Dihydrolipoylprotein + Lipoyl-carrier protein E2 <=> Glycine cleavage system H + Enzyme N6-(dihydrolipoyl)lysine (R12432, EC 2.3.1.204). Catalysed by lipoyl-[GcvH]:protein N-lipoyltransferase: ISX45_15180.

## Further reactions
[Lipoyl-carrier protein E2]-N6-octanoyl-L-lysine => Enzyme N6-(dihydrolipoyl)lysine. [Lipoyl-carrier protein E2]-N6-octanoyl-L-lysine + [Fe-S] cluster scaffold protein carrying a [4Fe-4S]2+ cluster + 2 S-Adenosyl-L-methionine + 2 Reduced [2Fe-2S] ferredoxin + 8 H+ <=> Enzyme N6-(dihydrolipoyl)lysine + [Fe-S] cluster scaffold protein + 2 Hydrogen sulfide + 4 Fe2+ + 2 L-Methionine + 2 5'-Deoxyadenosine + 2 Oxidized [2Fe-2S] ferredoxin (R12423, EC 2.8.1.8). Catalysed by lipoyl synthase: lipA.
Links Enzyme N6-(dihydrolipoyl)lysine + 2-Methylpropanoyl-CoA and [Dihydrolipoyllysine-residue (2-methylpropanoyl)transferase] S-(2-methylpropanoyl)dihydrolipoyllysine. 2-Methylpropanoyl-CoA + Enzyme N6-(dihydrolipoyl)lysine <=> CoA + [Dihydrolipoyllysine-residue (2-methylpropanoyl)transferase] S-(2-methylpropanoyl)dihydrolipoyllysine (R02662, EC 2.3.1.168). Catalysed by 2-oxoisovalerate dehydrogenase E2 component (dihydrolipoyl transacylase): ISX45_09880, ISX45_08200.
Links Enzyme N6-(dihydrolipoyl)lysine + (S)-2-Methylbutanoyl-CoA and [Dihydrolipoyllysine-residue (2-methylpropanoyl)transferase] S-(2-methylbutanoyl)dihydrolipoyllysine. (S)-2-Methylbutanoyl-CoA + Enzyme N6-(dihydrolipoyl)lysine <=> CoA + [Dihydrolipoyllysine-residue (2-methylpropanoyl)transferase] S-(2-methylbutanoyl)dihydrolipoyllysine (R03174, EC 2.3.1.168). Catalysed by 2-oxoisovalerate dehydrogenase E2 component (dihydrolipoyl transacylase): ISX45_09880, ISX45_08200.
Links Enzyme N6-(dihydrolipoyl)lysine + 3-Methylbutanoyl-CoA and [Dihydrolipoyllysine-residue (2-methylpropanoyl)transferase] S-(3-methylbutanoyl)dihydrolipoyllysine. 3-Methylbutanoyl-CoA + Enzyme N6-(dihydrolipoyl)lysine <=> CoA + [Dihydrolipoyllysine-residue (2-methylpropanoyl)transferase] S-(3-methylbutanoyl)dihydrolipoyllysine (R04097, EC 2.3.1.168). Catalysed by 2-oxoisovalerate dehydrogenase E2 component (dihydrolipoyl transacylase): ISX45_09880, ISX45_08200.
2-Oxoglutarate + Thiamin diphosphate => 3-Carboxy-1-hydroxypropyl-ThPP. 2-Oxoglutarate + Thiamin diphosphate <=> 3-Carboxy-1-hydroxypropyl-ThPP + CO2 (R00621, EC 1.2.4.2). Catalysed by 2-oxoglutarate dehydrogenase E1 component: ISX45_06475.
3-Carboxy-1-hydroxypropyl-ThPP + Enzyme N6-(lipoyl)lysine <=> [Dihydrolipoyllysine-residue succinyltransferase] S-succinyldihydrolipoyllysine + Thiamin diphosphate (R03316, EC 1.2.4.2). Catalysed by 2-oxoglutarate dehydrogenase E1 component: ISX45_06475.
Links Thiamin diphosphate + 3-Methyl-2-oxobutanoic acid and 2-Methyl-1-hydroxypropyl-ThPP. 3-Methyl-2-oxobutanoic acid + Thiamin diphosphate <=> 2-Methyl-1-hydroxypropyl-ThPP + CO2 (R07599, EC 1.2.4.4). Catalysed by 2-oxoisovalerate dehydrogenase E1 component subunit alpha: ISX45_09890, pdhA (ISX45_08210); 2-oxoisovalerate dehydrogenase E1 component subunit beta: ISX45_08205, ISX45_09885.
Links 2-Methyl-1-hydroxypropyl-ThPP + Enzyme N6-(lipoyl)lysine and Thiamin diphosphate + [Dihydrolipoyllysine-residue (2-methylpropanoyl)transferase] S-(2-methylpropanoyl)dihydrolipoyllysine. 2-Methyl-1-hydroxypropyl-ThPP + Enzyme N6-(lipoyl)lysine <=> [Dihydrolipoyllysine-residue (2-methylpropanoyl)transferase] S-(2-methylpropanoyl)dihydrolipoyllysine + Thiamin diphosphate (R07600, EC 1.2.4.4). Catalysed by 2-oxoisovalerate dehydrogenase E1 component subunit alpha: ISX45_09890, pdhA; 2-oxoisovalerate dehydrogenase E1 component subunit beta: ISX45_08205, ISX45_09885.
Links Thiamin diphosphate + 4-Methyl-2-oxopentanoate and 3-Methyl-1-hydroxybutyl-ThPP. 4-Methyl-2-oxopentanoate + Thiamin diphosphate <=> 3-Methyl-1-hydroxybutyl-ThPP + CO2 (R07601, EC 1.2.4.4). Catalysed by 2-oxoisovalerate dehydrogenase E1 component subunit alpha: ISX45_09890, pdhA; 2-oxoisovalerate dehydrogenase E1 component subunit beta: ISX45_08205, ISX45_09885.
Links 3-Methyl-1-hydroxybutyl-ThPP + Enzyme N6-(lipoyl)lysine and Thiamin diphosphate + [Dihydrolipoyllysine-residue (2-methylpropanoyl)transferase] S-(3-methylbutanoyl)dihydrolipoyllysine. 3-Methyl-1-hydroxybutyl-ThPP + Enzyme N6-(lipoyl)lysine <=> [Dihydrolipoyllysine-residue (2-methylpropanoyl)transferase] S-(3-methylbutanoyl)dihydrolipoyllysine + Thiamin diphosphate (R07602, EC 1.2.4.4). Catalysed by 2-oxoisovalerate dehydrogenase E1 component subunit alpha: ISX45_09890, pdhA; 2-oxoisovalerate dehydrogenase E1 component subunit beta: ISX45_08205, ISX45_09885.
Links Thiamin diphosphate + (S)-3-Methyl-2-oxopentanoic acid and 2-Methyl-1-hydroxybutyl-ThPP. (S)-3-Methyl-2-oxopentanoic acid + Thiamin diphosphate <=> 2-Methyl-1-hydroxybutyl-ThPP + CO2 (R07603, EC 1.2.4.4). Catalysed by 2-oxoisovalerate dehydrogenase E1 component subunit alpha: ISX45_09890, pdhA; 2-oxoisovalerate dehydrogenase E1 component subunit beta: ISX45_08205, ISX45_09885.
Links 2-Methyl-1-hydroxybutyl-ThPP + Enzyme N6-(lipoyl)lysine and Thiamin diphosphate + [Dihydrolipoyllysine-residue (2-methylpropanoyl)transferase] S-(2-methylbutanoyl)dihydrolipoyllysine. 2-Methyl-1-hydroxybutyl-ThPP + Enzyme N6-(lipoyl)lysine <=> [Dihydrolipoyllysine-residue (2-methylpropanoyl)transferase] S-(2-methylbutanoyl)dihydrolipoyllysine + Thiamin diphosphate (R07604, EC 1.2.4.4). Catalysed by 2-oxoisovalerate dehydrogenase E1 component subunit alpha: ISX45_09890, pdhA; 2-oxoisovalerate dehydrogenase E1 component subunit beta: ISX45_08205, ISX45_09885.
[Dihydrolipoyllysine-residue succinyltransferase] S-glutaryldihydrolipoyllysine => Enzyme N6-(dihydrolipoyl)lysine + Glutaryl-CoA. Glutaryl-CoA + Enzyme N6-(dihydrolipoyl)lysine <=> CoA + [Dihydrolipoyllysine-residue succinyltransferase] S-glutaryldihydrolipoyllysine (R02571, EC 2.3.1.61). Catalysed by 2-oxoglutarate dehydrogenase E2 component (dihydrolipoamide succinyltransferase): odhB (ISX45_06470).
[Dihydrolipoyllysine-residue succinyltransferase] S-succinyldihydrolipoyllysine => Succinyl-CoA + Enzyme N6-(dihydrolipoyl)lysine. Succinyl-CoA + Enzyme N6-(dihydrolipoyl)lysine <=> CoA + [Dihydrolipoyllysine-residue succinyltransferase] S-succinyldihydrolipoyllysine (R02570, EC 2.3.1.61). Catalysed by 2-oxoglutarate dehydrogenase E2 component (dihydrolipoamide succinyltransferase): odhB.

Name of this pathway: Lipoic acid metabolism - Thermaerobacillus caldiproteolyticus
KEGG pathway acai00785
Class: Metabolism > Metabolism of cofactors and vitamins

## Modules complete in this genome
Glycine cleavage system (M00621)
Pyruvate oxidation, pyruvate => acetyl-CoA (M00307)
Lipoic acid biosynthesis, animals and bacteria, octanoyl-ACP => dihydrolipoyl-H => dihydrolipoyl-E2 (M00883)
